MapMan bin: Protein biosynthesis > organelle machinery > plastidial ribosome > small ribosomal subunit proteome > component psRPS20
Species: Olea europaea
Database: MapMan bin assignment (PLAZA 5.0)
Identifier: 17.7.2.2.20
Parent bin: Protein biosynthesis > organelle machinery > plastidial ribosome > small ribosomal subunit proteome

Genes assigned to this bin (2):
- Oeu037371.1
- Oeu051088.1
